MapMan bin: Coenzyme metabolism > iron-sulfur cluster assembly machinery > mitochondrial ISC system > export machinery > transport protein (ATM)
Species: Ceratophyllum demersum
Database: MapMan bin assignment (PLAZA 5.0)
Identifier: 7.11.2.3.1
Parent bin: Coenzyme metabolism > iron-sulfur cluster assembly machinery > mitochondrial ISC system > export machinery

Genes assigned to this bin (1):
- CDE12G0650
